Organism: Pseudaminobacter salicylatoxidans. Proteins placed by automatic annotation (unreviewed entries).

Sub-pathway: L-alanine and anthranilate from L-kynurenine
Step 1 of 1: kynureninase (EC 3.7.1.3). Genes: kynU (C7441_111121, A0A316C0I4)
  3-hydroxy-L-kynurenine + H2O = 3-hydroxyanthranilate + L-alanine + H(+) [RHEA:25143]
  L-kynurenine + H2O = anthranilate + L-alanine + H(+) [RHEA:16813]

Pathway: L-kynurenine degradation (amino-acid degradation) in Pseudaminobacter salicylatoxidans.
